# Mannose type O-glycan biosynthesis - Aphis gossypii (cotton aphid)
KEGG pathway ags00515
Organism: Aphis gossypii (cotton aphid) (Eukaryotes > Animals > Insects > other Insecta)
Derived from the reference map by orthology, which does not show that the pathway is active here.
Class: Metabolism > Glycan biosynthesis and metabolism

[Reactions]
Dolichyl phosphate D-mannose + [Protein]-L-serine => (Man)1 (Ser/Thr)1. Dolichyl phosphate D-mannose + [Protein]-L-serine <=> Dolichyl phosphate + G13027 (R07620, EC 2.4.1.109). Catalysed by dolichyl-phosphate-mannose-protein mannosyltransferase: rt (114130555), twisted (114132585).
(GalNAc)1 (GlcNAc)1 (Man)1 (Rib-ol)2 (Xyl)1 (P)3 (Ser/Thr)1 => (GalNAc)1 (GlcA)1 (GlcNAc)1 (Man)1 (Rib-ol)2 (Xyl)1 (P)3 (Ser/Thr)1. G13095 + UDP-D-glucuronate <=> G13096 + UDP (R12296, EC 2.4.1.-). Catalysed by beta-1,4-glucuronyltransferase 1: 114123070, 114130291.
(GalNAc)1 (GlcA)1 (GlcNAc)1 (Man)1 (Rib-ol)2 (Xyl)1 (P)3 (Ser/Thr)1 => (GalNAc)1 (GlcA)1 (GlcNAc)1 (Man)1 (Rib-ol)2 (Xyl)2 (P)3 (Ser/Thr)1. G13096 + UDP-D-xylose <=> G13097 + UDP (R12297, EC 2.4.2.-). Catalysed by glycosyltransferase-like protein LARGE: 114130483.
(GalNAc)1 (GlcA)1 (GlcNAc)1 (Man)1 (Rib-ol)2 (Xyl)2 (P)3 (Ser/Thr)1 => (GalNAc)1 (GlcA)2 (GlcNAc)1 (Man)1 (Rib-ol)2 (Xyl)2 (P)3 (Ser/Thr)1. G13097 + UDP-D-glucuronate <=> G13098 + UDP (R12298, EC 2.4.1.-). Catalysed by glycosyltransferase-like protein LARGE: 114130483.
(Man)1 (Ser/Thr)1 => (GlcNAc)1 (Man)1 (Ser/Thr)1. UDP-N-acetyl-D-glucosamine + G13027 <=> UDP + G13026 (R07619, EC 2.4.1.-). Catalysed by beta-1,2-N-acetylglucosaminyltransferase: 114123263.

[Other genes on the map]
114128088: beta-1,4-N-acetylgalactosaminyltransferase bre-4-like [K07966; EC 2.4.1.22, 2.4.1.90, 2.4.1.38, 2.4.1.-]
